MapMan bin: Cytoskeleton organisation > plastid movement > WEB1-PMI2 actin filament reorganisation complex > component PMI2
Species: Chenopodium quinoa
Database: MapMan bin assignment (PLAZA 5.0)
Identifier: 20.5.7.2
Parent bin: Cytoskeleton organisation > plastid movement > WEB1-PMI2 actin filament reorganisation complex

Genes assigned to this bin (2):
- LOC110720357 (protein PLASTID MOVEMENT IMPAIRED 2-like)
- LOC110728253 (protein PLASTID MOVEMENT IMPAIRED 2-like)
